L-lysine biosynthesis via DAP pathway in Agromyces atrinae

Class: Amino-acid biosynthesis. Proteins placed by automatic annotation (unreviewed entries).

Sub-pathway: (S)-tetrahydrodipicolinate from L-aspartate
Step 1 of 4: aspartate kinase (EC 2.7.2.4). Genes: ESP50_06690 (A0A4V1R2M0)
  L-aspartate + ATP = 4-phospho-L-aspartate + ADP [RHEA:23776]
Step 2 of 4: aspartate-semialdehyde dehydrogenase (EC 1.2.1.11). Genes: asd (ESP50_06685, A0A4V1R2L7)
  L-aspartate 4-semialdehyde + phosphate + NADP(+) = 4-phospho-L-aspartate + NADPH + H(+) [RHEA:24284]
Step 3 of 4: 4-hydroxy-tetrahydrodipicolinate synthase (EC 4.3.3.7). Genes: dapA (ESP50_04295, A0A4Q2M9P8)
  L-aspartate 4-semialdehyde + pyruvate = (2S,4S)-4-hydroxy-2,3,4,5-tetrahydrodipicolinate + H2O + H(+) [RHEA:34171]
Step 4 of 4: 4-hydroxy-tetrahydrodipicolinate reductase (EC 1.17.1.8). Genes: dapB (ESP50_10470, A0A4Q2M8I9)
  (S)-2,3,4,5-tetrahydrodipicolinate + NADP(+) + H2O = (2S,4S)-4-hydroxy-2,3,4,5-tetrahydrodipicolinate + NADPH + H(+) [RHEA:35331]
  (S)-2,3,4,5-tetrahydrodipicolinate + NAD(+) + H2O = (2S,4S)-4-hydroxy-2,3,4,5-tetrahydrodipicolinate + NADH + H(+) [RHEA:35323]

Sub-pathway: LL-2,6-diaminopimelate from (S)-tetrahydrodipicolinate (succinylase route)
Step 1 of 3: 2,3,4,5-tetrahydropyridine-2,6-dicarboxylate N-succinyltransferase (EC 2.3.1.117). Genes: dapD (ESP50_17545, A0A4Q2LZQ0)
  (S)-2,3,4,5-tetrahydrodipicolinate + succinyl-CoA + H2O = (S)-2-succinylamino-6-oxoheptanedioate + CoA [RHEA:17325]

Sub-pathway: DL-2,6-diaminopimelate from LL-2,6-diaminopimelate
Step 1 of 1: diaminopimelate epimerase (EC 5.1.1.7). Genes: dapF (ESP50_04220, A0A4Q2M5C6)
  (2S,6S)-2,6-diaminopimelate = meso-2,6-diaminopimelate [RHEA:15393]

Sub-pathway: L-lysine from DL-2,6-diaminopimelate
Step 1 of 1: diaminopimelate decarboxylase (EC 4.1.1.20). Genes: lysA (ESP50_04830, A0A4Q2M5L7)
  meso-2,6-diaminopimelate + H(+) = L-lysine + CO2 [RHEA:15101]
